L-tryptophan biosynthesis in Paramagnetospirillum marisnigri

Class: Amino-acid biosynthesis. Proteins placed by automatic annotation (unreviewed entries).

Sub-pathway: L-tryptophan from chorismate
Step 1 of 5: anthranilate synthase (EC 4.1.3.27). Genes: trpE (A6A04_15470, A0A178MSP6)
  chorismate + L-glutamine = anthranilate + pyruvate + L-glutamate + H(+) [RHEA:21732]
Step 2 of 5: anthranilate phosphoribosyltransferase (EC 2.4.2.18). Genes: trpD (A6A04_18130, A0A178MRE4)
  N-(5-phospho-beta-D-ribosyl)anthranilate + diphosphate = 5-phospho-alpha-D-ribose 1-diphosphate + anthranilate [RHEA:11768]
Step 3 of 5: phosphoribosylanthranilate isomerase (EC 5.3.1.24). Genes: trpF (A6A04_02190, A0A178MNH8)
  N-(5-phospho-beta-D-ribosyl)anthranilate = 1-(2-carboxyphenylamino)-1-deoxy-D-ribulose 5-phosphate [RHEA:21540]
Step 4 of 5: indole-3-glycerol-phosphate synthase (EC 4.1.1.48). Genes: trpC (A6A04_18125, A0A178MPM9)
  1-(2-carboxyphenylamino)-1-deoxy-D-ribulose 5-phosphate + H(+) = (1S,2R)-1-C-(indol-3-yl)glycerol 3-phosphate + CO2 + H2O [RHEA:23476]
Step 5 of 5: tryptophan synthase (EC 4.2.1.20). Genes: trpA (A6A04_02475, A0A178MQD0), trpB (A6A04_02470, A0A178MQR1), trpB (A6A04_10225, A0A178MZN3)
  (1S,2R)-1-C-(indol-3-yl)glycerol 3-phosphate + L-serine = D-glyceraldehyde 3-phosphate + L-tryptophan + H2O [RHEA:10532]
